Organism: Apaloderma vittatum. Proteins placed by automatic annotation (unreviewed entries).

Sub-pathway: dUMP from dCTP (dUTP route)
Step 2 of 2: dUTP diphosphatase (EC 3.6.1.23). Genes: N311_08027 (A0A091N3I1)
  dUTP + H2O = dUMP + diphosphate + H(+) [RHEA:10248]

Pathway: dUMP biosynthesis (pyrimidine metabolism) in Apaloderma vittatum.
